A KEGG organism pathway
Organism: Desulfitobacterium hafniense DCB-2 (Prokaryotes > Bacteria > Clostridia > Desulfitobacterium)
The steps and any description are KEGG's general ones. This genome's genes are matched to them by orthology.

Reactions
* UDP-N-acetyl-alpha-D-glucosamine => UDP-N-acetyl-3-(1-carboxyvinyl)-D-glucosamine. Phosphoenolpyruvate + UDP-N-acetyl-alpha-D-glucosamine <=> UDP-N-acetyl-3-(1-carboxyvinyl)-D-glucosamine + Orthophosphate (R00660, EC 2.5.1.7). Catalysed by UDP-N-acetylglucosamine 1-carboxyvinyltransferase: Dhaf_4060, Dhaf_4788.
* UDP-N-acetyl-3-(1-carboxyvinyl)-D-glucosamine => UDP-N-acetylmuramate. UDP-N-acetylmuramate + NAD+ <=> UDP-N-acetyl-3-(1-carboxyvinyl)-D-glucosamine + NADH + H+ (R03191, EC 1.3.1.98). Catalysed by UDP-N-acetylmuramate dehydrogenase: Dhaf_4061.
* UDP-N-acetylmuramate => UDP-N-acetylmuramoyl-L-alanine. ATP + UDP-N-acetylmuramate + L-Alanine <=> ADP + Orthophosphate + UDP-N-acetylmuramoyl-L-alanine (R03193, EC 6.3.2.8). Catalysed by UDP-N-acetylmuramate--alanine ligase: Dhaf_0802.
* UDP-N-acetylmuramoyl-L-alanine => UDP-N-acetylmuramoyl-L-alanyl-D-glutamate. ATP + UDP-N-acetylmuramoyl-L-alanine + D-Glutamate <=> ADP + Orthophosphate + UDP-N-acetylmuramoyl-L-alanyl-D-glutamate (R02783, EC 6.3.2.9). Catalysed by UDP-N-acetylmuramoylalanine--D-glutamate ligase: Dhaf_4065.
* UDP-N-acetylmuramoyl-L-alanyl-gamma-D-glutamyl-L-lysine + D-Alanyl-D-alanine => UDPMurNAc(oyl-L-Ala-D-gamma-Glu-L-Lys-D-Ala-D-Ala). ATP + UDP-N-acetylmuramoyl-L-alanyl-gamma-D-glutamyl-L-lysine + D-Alanyl-D-alanine <=> ADP + Orthophosphate + UDPMurNAc(oyl-L-Ala-D-gamma-Glu-L-Lys-D-Ala-D-Ala) (R04573, EC 6.3.2.10). Catalysed by UDP-N-acetylmuramoyl-tripeptide--D-alanyl-D-alanine ligase: Dhaf_1662, Dhaf_4067.
* UDPMurNAc(oyl-L-Ala-D-gamma-Glu-L-Lys-D-Ala-D-Ala) + di-trans,poly-cis-Undecaprenyl phosphate => MurAc(oyl-L-Ala-D-gamma-Glu-L-Lys-D-Ala-D-Ala)-diphospho-undecaprenol. UDPMurNAc(oyl-L-Ala-D-gamma-Glu-L-Lys-D-Ala-D-Ala) + di-trans,poly-cis-Undecaprenyl phosphate <=> UMP + MurAc(oyl-L-Ala-D-gamma-Glu-L-Lys-D-Ala-D-Ala)-diphospho-undecaprenol (R05629, EC 2.7.8.13). Catalysed by phospho-N-acetylmuramoyl-pentapeptide-transferase: Dhaf_4066.
* MurAc(oyl-L-Ala-D-gamma-Glu-L-Lys-D-Ala-D-Ala)-diphospho-undecaprenol => Undecaprenyl-diphospho-N-acetylmuramoyl-(N-acetylglucosamine)-L-alanyl-gamma-D-glutamyl-L-lysyl-D-alanyl-D-alanine. MurAc(oyl-L-Ala-D-gamma-Glu-L-Lys-D-Ala-D-Ala)-diphospho-undecaprenol + UDP-N-acetyl-alpha-D-glucosamine <=> Undecaprenyl-diphospho-N-acetylmuramoyl-(N-acetylglucosamine)-L-alanyl-gamma-D-glutamyl-L-lysyl-D-alanyl-D-alanine + UDP (R05662, EC 2.4.1.227). Catalysed by UDP-N-acetylglucosamine--N-acetylmuramyl-(pentapeptide) pyrophosphoryl-undecaprenol N-acetylglucosamine transferase: Dhaf_4063.
* Undecaprenyl-diphospho-N-acetylmuramoyl-(N-acetylglucosamine)-L-alanyl-gamma-D-glutamyl-L-lysyl-D-alanyl-D-alanine => Undecaprenyl-diphospho-N-acetylmuramoyl-(N-acetylglucosamine)-L-alanyl-D-isoglutaminyl-L-lysyl-D-alanyl-D-alanine. ATP + Undecaprenyl-diphospho-N-acetylmuramoyl-(N-acetylglucosamine)-L-alanyl-gamma-D-glutamyl-L-lysyl-D-alanyl-D-alanine + Ammonia <=> ADP + Orthophosphate + Undecaprenyl-diphospho-N-acetylmuramoyl-(N-acetylglucosamine)-L-alanyl-D-isoglutaminyl-L-lysyl-D-alanyl-D-alanine (R05030, EC 6.3.5.13). Catalysed by lipid II isoglutaminyl synthase (glutamine-hydrolysing): Dhaf_1346; lipid II isoglutaminyl synthase (glutamine-hydrolysing): Dhaf_1345.
* UDP-N-acetylmuramoyl-L-alanyl-D-glutamate => UDP-N-acetylmuramoyl-L-alanyl-gamma-D-glutamyl-meso-2,6-diaminopimelate. ATP + UDP-N-acetylmuramoyl-L-alanyl-D-glutamate + meso-2,6-Diaminoheptanedioate <=> ADP + Orthophosphate + UDP-N-acetylmuramoyl-L-alanyl-gamma-D-glutamyl-meso-2,6-diaminopimelate (R02788, EC 6.3.2.13). Catalysed by UDP-N-acetylmuramoyl-L-alanyl-D-glutamate--2,6-diaminopimelate ligase: Dhaf_4068.
* UDP-N-acetylmuramoyl-L-alanyl-gamma-D-glutamyl-meso-2,6-diaminopimelate + D-Alanyl-D-alanine => UDP-N-acetylmuramoyl-L-alanyl-D-glutamyl-6-carboxy-L-lysyl-D-alanyl-D-alanine. ATP + UDP-N-acetylmuramoyl-L-alanyl-gamma-D-glutamyl-meso-2,6-diaminopimelate + D-Alanyl-D-alanine <=> ADP + Orthophosphate + UDP-N-acetylmuramoyl-L-alanyl-D-glutamyl-6-carboxy-L-lysyl-D-alanyl-D-alanine (R04617, EC 6.3.2.10). Catalysed by UDP-N-acetylmuramoyl-tripeptide--D-alanyl-D-alanine ligase: Dhaf_1662, Dhaf_4067.
* UDP-N-acetylmuramoyl-L-alanyl-D-glutamyl-6-carboxy-L-lysyl-D-alanyl-D-alanine + di-trans,poly-cis-Undecaprenyl phosphate => Undecaprenyl-diphospho-N-acetylmuramoyl-L-alanyl-D-glutamyl-meso-2,6-diaminopimeloyl-D-alanyl-D-alanine. UDP-N-acetylmuramoyl-L-alanyl-D-glutamyl-6-carboxy-L-lysyl-D-alanyl-D-alanine + di-trans,poly-cis-Undecaprenyl phosphate <=> UMP + Undecaprenyl-diphospho-N-acetylmuramoyl-L-alanyl-D-glutamyl-meso-2,6-diaminopimeloyl-D-alanyl-D-alanine (R05630, EC 2.7.8.13). Catalysed by phospho-N-acetylmuramoyl-pentapeptide-transferase: Dhaf_4066.
* Undecaprenyl-diphospho-N-acetylmuramoyl-L-alanyl-D-glutamyl-meso-2,6-diaminopimeloyl-D-alanyl-D-alanine => Undecaprenyl-diphospho-N-acetylmuramoyl-(N-acetylglucosamine)-L-alanyl-D-glutamyl-meso-2,6-diaminopimeloyl-D-alanyl-D-alanine. Undecaprenyl-diphospho-N-acetylmuramoyl-L-alanyl-D-glutamyl-meso-2,6-diaminopimeloyl-D-alanyl-D-alanine + UDP-N-acetyl-alpha-D-glucosamine <=> Undecaprenyl-diphospho-N-acetylmuramoyl-(N-acetylglucosamine)-L-alanyl-D-glutamyl-meso-2,6-diaminopimeloyl-D-alanyl-D-alanine + UDP (R05032, EC 2.4.1.227). Catalysed by UDP-N-acetylglucosamine--N-acetylmuramyl-(pentapeptide) pyrophosphoryl-undecaprenol N-acetylglucosamine transferase: Dhaf_4063.
* UDP-N-acetyl-3-(1-carboxyvinyl)-D-glucosamine => UDP-N-acetylmuramate. UDP-N-acetylmuramate + NADP+ <=> UDP-N-acetyl-3-(1-carboxyvinyl)-D-glucosamine + NADPH + H+ (R03192, EC 1.3.1.98). Catalysed by UDP-N-acetylmuramate dehydrogenase: Dhaf_4061.
* D-Alanine <=> D-Alanyl-D-alanine. ATP + 2 D-Alanine <=> ADP + Orthophosphate + D-Alanyl-D-alanine (R01150, EC 6.3.2.4). Catalysed by D-alanine-D-alanine ligase: Dhaf_2721.
* trans,trans-Farnesyl diphosphate => di-trans,poly-cis-Undecaprenyl diphosphate. trans,trans-Farnesyl diphosphate + 8 Isopentenyl diphosphate <=> di-trans,poly-cis-Undecaprenyl diphosphate + 8 Diphosphate (R06447, EC 2.5.1.31). Catalysed by undecaprenyl diphosphate synthase: Dhaf_3705.
* di-trans,poly-cis-Undecaprenyl diphosphate => di-trans,poly-cis-Undecaprenyl phosphate. di-trans,poly-cis-Undecaprenyl diphosphate + H2O <=> di-trans,poly-cis-Undecaprenyl phosphate + Orthophosphate (R05627, EC 3.6.1.27). Catalysed by undecaprenyl-diphosphatase: Dhaf_0873.

Other genes on the map
* Dhaf_0235: penicillin-binding protein, 1A family [K05366; EC 2.4.99.28, 3.4.16.4]
* Dhaf_0378: penicillin-binding protein, 1A family [K12555; EC 2.4.99.28, 3.4.16.4]
* Dhaf_3384: cell division protein FtsW [K03588; EC 2.4.99.28]
* Dhaf_3846: cell cycle protein [K03588; EC 2.4.99.28]
* Dhaf_4064: stage V sporulation protein E [K03588; EC 2.4.99.28]
* Dhaf_4344: rod shape-determining protein RodA [K05837; EC 2.4.99.28]
* Dhaf_4348: penicillin-binding protein 2 [K05515; EC 3.4.16.4]
* Dhaf_2771: Peptidoglycan glycosyltransferase [K08384]
* Dhaf_4069: stage V sporulation protein D [K08384]
* Dhaf_3845: Peptidoglycan glycosyltransferase [K05364]
* Dhaf_1647: Serine-type D-Ala-D-Ala carboxypeptidase [K07258; EC 3.4.16.4]
* Dhaf_2174: Serine-type D-Ala-D-Ala carboxypeptidase [K07258; EC 3.4.16.4]
* Dhaf_2716: Serine-type D-Ala-D-Ala carboxypeptidase [K07258; EC 3.4.16.4]
* Dhaf_2745: Serine-type D-Ala-D-Ala carboxypeptidase [K07258; EC 3.4.16.4]
* Dhaf_3443: Serine-type D-Ala-D-Ala carboxypeptidase [K07258; EC 3.4.16.4]
* Dhaf_3668: Serine-type D-Ala-D-Ala carboxypeptidase [K07258; EC 3.4.16.4]

Name of this pathway: Peptidoglycan biosynthesis - Desulfitobacterium hafniense DCB-2
KEGG pathway dhd00550
Class: Metabolism > Glycan biosynthesis and metabolism
